Multi-process regulation > circadian clock system > evening element regulation
Salvia bowleyana, MapMan bin assignment (PLAZA 5.0)

Identifier: 27.1.6
Parent bin: Multi-process regulation > circadian clock system
Child terms with annotated genes: Multi-process regulation > circadian clock system > evening element regulation > transcriptional co-activator (LNK) (5); Multi-process regulation > circadian clock system > evening element regulation > clock factor (REVEILLE) (4); Multi-process regulation > circadian clock system > evening element regulation > Evening Complex (EC) (10)

Multi-process regulation > circadian clock system > evening element regulation > transcriptional co-activator (LNK) (5):
SalBow6G5751 SalBow6G1900 SalBow5G0980 SalBow5G0541 SalBow5G2656

Multi-process regulation > circadian clock system > evening element regulation > clock factor (REVEILLE) (4):
SalBow3G1409 SalBow3G4305 SalBow3G4418 SalBow5G1469

Multi-process regulation > circadian clock system > evening element regulation > Evening Complex (EC) (10):
SalBow1G4435, SalBow1G8008, SalBow2G3152, SalBow4G1129, SalBow5G4934, SalBow6G5153, SalBow6G5625, SalBow7G2718, SalBow7G4278, SalBow7G4453
